Organism: Janibacter cremeus. Proteins placed by automatic annotation (unreviewed entries).

Sub-pathway: (S)-tetrahydrodipicolinate from L-aspartate
Step 1 of 4: aspartate kinase (EC 2.7.2.4). Genes: BJY20_002096 (A0A852VWT1)
  L-aspartate + ATP = 4-phospho-L-aspartate + ADP [RHEA:23776]
Step 2 of 4: aspartate-semialdehyde dehydrogenase (EC 1.2.1.11). Genes: asd (BJY20_002812, A0A852VVJ0)
  L-aspartate 4-semialdehyde + phosphate + NADP(+) = 4-phospho-L-aspartate + NADPH + H(+) [RHEA:24284]
Step 3 of 4: 4-hydroxy-tetrahydrodipicolinate synthase (EC 4.3.3.7). Genes: dapA (BJY20_002731, A0A852VTL6)
  L-aspartate 4-semialdehyde + pyruvate = (2S,4S)-4-hydroxy-2,3,4,5-tetrahydrodipicolinate + H2O + H(+) [RHEA:34171]
Step 4 of 4: 4-hydroxy-tetrahydrodipicolinate reductase (EC 1.17.1.8). Genes: dapB (BJY20_002719, A0A852VQL9)
  (S)-2,3,4,5-tetrahydrodipicolinate + NAD(+) + H2O = (2S,4S)-4-hydroxy-2,3,4,5-tetrahydrodipicolinate + NADH + H(+) [RHEA:35323]
  (S)-2,3,4,5-tetrahydrodipicolinate + NADP(+) + H2O = (2S,4S)-4-hydroxy-2,3,4,5-tetrahydrodipicolinate + NADPH + H(+) [RHEA:35331]

Sub-pathway: LL-2,6-diaminopimelate from (S)-tetrahydrodipicolinate (succinylase route)
Step 1 of 3: 2,3,4,5-tetrahydropyridine-2,6-dicarboxylate N-succinyltransferase (EC 2.3.1.117). Genes: dapD (BJY20_000908, A0A852VN15)
  (S)-2,3,4,5-tetrahydrodipicolinate + succinyl-CoA + H2O = (S)-2-succinylamino-6-oxoheptanedioate + CoA [RHEA:17325]

Sub-pathway: DL-2,6-diaminopimelate from LL-2,6-diaminopimelate
Step 1 of 1: diaminopimelate epimerase (EC 5.1.1.7). Genes: dapF (BJY20_002767, A0A852W068)
  (2S,6S)-2,6-diaminopimelate = meso-2,6-diaminopimelate [RHEA:15393]

Sub-pathway: L-lysine from DL-2,6-diaminopimelate
Step 1 of 1: diaminopimelate decarboxylase (EC 4.1.1.20). Genes: lysA (BJY20_000750, A0A852VNT9)
  meso-2,6-diaminopimelate + H(+) = L-lysine + CO2 [RHEA:15101]

Pathway: L-lysine biosynthesis via DAP pathway (amino-acid biosynthesis) in Janibacter cremeus.
